5,6,7,8-tetrahydromethanopterin biosynthesis in Halorubrum californiense DSM 19288

Class: Cofactor biosynthesis. Proteins placed by automatic annotation (unreviewed entries).

Member: GTP cyclohydrolase IV (EC 3.5.4.39). Genes: mptA (C463_04469, M0EF74)
  GTP + H2O = 7,8-dihydroneopterin 2',3'-cyclic phosphate + formate + diphosphate + H(+) [RHEA:25860]
